Organism: Sequoiadendron giganteum
Source: MapMan bin assignment (PLAZA 5.0)

Steroid 22-alpha-hydroxylase (1):
SEGI_17218

Steroid 5-alpha-reductase (1):
SEGI_31326

3-epi-6-deoxocathasterone 23-monooxygenase (2):
SEGI_20645, SEGI_30583

6-deoxocastasterone 6-oxidase (1):
SEGI_04623

MapMan bin: Phytohormone action > brassinosteroid > biosynthesis
Identifier: 11.3.1
Parent bin: Phytohormone action > brassinosteroid
Child terms with annotated genes: Phytohormone action > brassinosteroid > biosynthesis > steroid 22-alpha-hydroxylase (DWF4) (1); Phytohormone action > brassinosteroid > biosynthesis > steroid 5-alpha-reductase (DET2) (1); Phytohormone action > brassinosteroid > biosynthesis > 3-epi-6-deoxocathasterone 23-monooxygenase (2); Phytohormone action > brassinosteroid > biosynthesis > 6-deoxocastasterone 6-oxidase (BR6OX) (1)
